NAD(+) biosynthesis in Peptostreptococcus porci

Class: Cofactor biosynthesis. Proteins placed by automatic annotation (unreviewed entries).

Sub-pathway: nicotinate D-ribonucleotide from nicotinate
Step 1 of 1: nicotinate phosphoribosyltransferase (EC 6.3.4.21). Genes: FYJ71_00050 (A0A6N7XAQ9)
  5-phospho-alpha-D-ribose 1-diphosphate + nicotinate + ATP + H2O = nicotinate beta-D-ribonucleotide + ADP + phosphate + diphosphate [RHEA:36163]

Sub-pathway: deamido-NAD(+) from nicotinate D-ribonucleotide
Step 1 of 1: nicotinate-nucleotide adenylyltransferase (EC 2.7.7.18). Genes: nadD (FYJ71_09570, A0A6N7XHU6)
  nicotinate beta-D-ribonucleotide + ATP + H(+) = deamido-NAD(+) + diphosphate [RHEA:22860]

Sub-pathway: NAD(+) from deamido-NAD(+) (ammonia route)
Step 1 of 1: NAD(+) synthase (EC 6.3.1.5). Genes: nadE (FYJ71_00400, A0A6N7XAX8)
  deamido-NAD(+) + NH4(+) + ATP = AMP + diphosphate + NAD(+) + H(+) [RHEA:21188]
